Tricarboxylic acid cycle in Streptomyces parvus

Class: Carbohydrate metabolism. Proteins placed by automatic annotation (unreviewed entries).

Sub-pathway: isocitrate from oxaloacetate
Step 1 of 2: citrate synthase (unknown stereospecificity) (EC 2.3.3.16); citrate (Si)-synthase (EC 2.3.3.1). Genes: FY004_27460 (A0A5D4ILB6), FY004_21870 (A0A5D4IY62), FY004_12935 (A0A5D4JKP0)
  oxaloacetate + acetyl-CoA + H2O = citrate + CoA + H(+) [RHEA:16845]
Step 2 of 2: aconitate hydratase (EC 4.2.1.3). Genes: acnA (FY004_20390, A0A5D4J2T7)
  citrate = D-threo-isocitrate [RHEA:10336]

Sub-pathway: succinyl-CoA from 2-oxoglutarate (dehydrogenase route)
Step 1 of 1: dihydrolipoyllysine-residue succinyltransferase (EC 2.3.1.61); oxoglutarate dehydrogenase (succinyl-transferring) (EC 1.2.4.2); 2-oxoglutarate decarboxylase (EC 4.1.1.71); 2-hydroxy-3-oxoadipate synthase (EC 2.2.1.5). Genes: FY004_09580 (A0A5D4JIU6)
  N(6)-[(R)-dihydrolipoyl]-L-lysyl-[protein] + succinyl-CoA = N(6)-[(R)-S(8)-succinyldihydrolipoyl]-L-lysyl-[protein] + CoA [RHEA:15213]
  N(6)-[(R)-lipoyl]-L-lysyl-[protein] + 2-oxoglutarate + H(+) = N(6)-[(R)-S(8)-succinyldihydrolipoyl]-L-lysyl-[protein] + CO2 [RHEA:12188]
  2-oxoglutarate + H(+) = succinate semialdehyde + CO2 [RHEA:10524]
  glyoxylate + 2-oxoglutarate + H(+) = 2-hydroxy-3-oxoadipate + CO2 [RHEA:14341]

Sub-pathway: succinate from succinyl-CoA (ligase route)
Step 1 of 1: succinate--CoA ligase (ADP-forming) (EC 6.2.1.5); succinate--CoA ligase (GDP-forming) (EC 6.2.1.4). Genes: sucD (FY004_25480, A0A5D4INS9), sucC (FY004_25475, A0A5D4IPI6)
  succinate + ATP + CoA = succinyl-CoA + ADP + phosphate [RHEA:17661]
  GTP + succinate + CoA = succinyl-CoA + GDP + phosphate [RHEA:22120]

Sub-pathway: fumarate from succinate (eukaryal route)
Step 1 of 1: succinate dehydrogenase (EC 1.3.5.1). Genes: FY004_20850 (A0A5D4J1U8)
  a quinone + succinate = fumarate + a quinol [RHEA:40523]

Sub-pathway: (S)-malate from fumarate
Step 1 of 1: fumarate hydratase (EC 4.2.1.2). Genes: fumC (FY004_06315, A0A5D4JIR0)
  (S)-malate = fumarate + H2O [RHEA:12460]

Not placed at a step:
Other members. Genes: FY004_30260 (A0A5D4IIM4), FY004_21875 (A0A5D4IZ84)
